SLC22A17
Organism: Homo sapiens
Evidence: text mining, prediction, high-throughput screens or automatic expansion of pathway diagrams; not curated as such by hand
Identifier: Q8WUG5
Protein name: Solute carrier family 22 member 17

Text-mined or predicted regulation:
Transcription factors without a cited paper, each regulates transcription of SLC22A17: CEBPA, TFAP2C [PAZAR, DoRothEA confidence D]; CTCF [ENCODE-distal, PAZAR, DoRothEA confidence D]